L-arginine degradation via AST pathway in Vibrio superstes NBRC 103154

Class: Amino-acid degradation. Proteins placed by automatic annotation (unreviewed entries).

Sub-pathway: L-glutamate and succinate from L-arginine
Step 2 of 5: N-succinylarginine dihydrolase (EC 3.5.3.23). Genes: astB (VSU01S_12190, A0A511QNR1)
  N(2)-succinyl-L-arginine + 2 H2O + 2 H(+) = N(2)-succinyl-L-ornithine + 2 NH4(+) + CO2 [RHEA:19533]
Step 4 of 5: succinylglutamate-semialdehyde dehydrogenase (EC 1.2.1.71). Genes: astD (VSU01S_04580, A0A511QLM7)
  N-succinyl-L-glutamate 5-semialdehyde + NAD(+) + H2O = N-succinyl-L-glutamate + NADH + 2 H(+) [RHEA:10812]
Step 5 of 5: succinylglutamate desuccinylase (EC 3.5.1.96). Genes: astE (VSU01S_29310, A0A511QV75)
  N-succinyl-L-glutamate + H2O = L-glutamate + succinate [RHEA:15169]
